Organism: Otus sunia. Proteins placed by automatic annotation (unreviewed entries).

Sub-pathway: acetoacetate from (S)-3-hydroxy-3-methylglutaryl-CoA
Step 1 of 1: hydroxymethylglutaryl-CoA lyase (EC 4.1.3.4). Genes: ENSOSUG00000004008.1 (A0A8C8AJI2), ENSOSUG00000004125.1 (A0A8C8E7F4)
  (3S)-3-hydroxy-3-methylglutaryl-CoA = acetoacetate + acetyl-CoA [RHEA:24404]

Pathway: (S)-3-hydroxy-3-methylglutaryl-CoA degradation (metabolic intermediate metabolism) in Otus sunia.
